stearate biosynthesis II (bacteria and plants)

Organism: Zea mays Tzi8
Source: MaizeGDB_E2P2_Tzi8 E2P2 pathway table (computationally predicted pathway/genome database)

Identifier: PWY-5989
Synonyms: stearic acid biosynthesis
Pathway class: Stearate Biosynthesis
Linked pathways: a palmitoyl-[acp] -> palmitate biosynthesis II (bacteria and plants); palmitate -> palmitate biosynthesis II (bacteria and plants)
Evidence in the reference record: computational

Summary (from the reference record of this pathway):
Stearate is a saturated fatty acid that occurs in many animal and vegetable fats and oils. It is an important constituent of milk fats, lard, and cocoa and shea butters. Stearate was first described by Michel Eugene Chevreul in 1823, and its name comes from Greek for "hard fat", reflecting the fact that stearate forms a waxy solid. In plants elongation to stearate appears to continue via [acp]-bound intermediates, and stearoyl-[acp] has been detected in many species [PMID 4831331]. The elongation from palmitoyl-[acp] to stearoyl-[acp] is catalyzed by KASII (beta-ketoacyl-[acp] synthase II). Stearoyl-[acp] can be hydrolyzed by acyl-ACP thioesterase enzymes, in which case the free fatty acids are exported to the cytosol [PMID 7734968]. A second route involves acyl-ACP desaturase enzymes, which introduce a double bond in the 9 position of stearoyl-[acp] to generate oleoyl-[acp] (see oleate biosynthesis I (plants)). Since the activity of the desaturase enzymes is often very high, oleate is often the main product of intraplastidial fatty acid synthesis [PMID 8652653].

Reaction steps:
1. a palmitoyl-[acp] + malonyl-CoA + H+ => a 3-oxooctadecanoyl-[acp] + CO2 + coenzyme A (EC 2.3.1.41; RXN-9632)
   enzyme: beta-ketoacyl-[acyl-carrier-protein] synthase I, encoded by Zm00042ab112050, Zm00042ab246320, Zm00042ab291490, Zm00042ab355180, Zm00042ab391060
2. a 3-oxooctadecanoyl-[acp] + NADPH + H+ => a (3R)-3-hydroxyoctadecanoyl-[acp] + NADP+ (EC 1.1.1.100; RXN-9633)
   no enzyme is linked to this step in the database
3. a (3R)-3-hydroxyoctadecanoyl-[acp] => a (2E)-octadec-2-enoyl-[acp] + H2O (EC 4.2.1.59; RXN-9634)
   no enzyme is linked to this step in the database
4. a (2E)-octadec-2-enoyl-[acp] + NADH + H+ => a stearoyl-[acp] + NAD+ (EC 1.3.1.9; RXN-9635)
   enzyme: enoyl-[acyl-carrier-protein] reductase (NADH), encoded by Zm00042ab029040, Zm00042ab034710, Zm00042ab053090, Zm00042ab182350, Zm00042ab323460
5. a stearoyl-[acp] + H2O => stearate + a soluble [acyl-carrier protein] + H+ (EC 3.1.2.14; RXN-9548)
   enzyme: oleoyl-[acyl-carrier-protein] hydrolase, encoded by Zm00042ab023560, Zm00042ab023570, Zm00042ab097180, Zm00042ab104800, Zm00042ab193270, Zm00042ab282850, Zm00042ab289760, Zm00042ab332840, Zm00042ab375310, Zm00042ab394550, Zm00042ab403640, Zm00042ab454250, Zm00042ab454260
6. stearate + coenzyme A + ATP => stearoyl-CoA + AMP + diphosphate (EC 6.2.1.3; RXN-16380)
   enzyme: long-chain-fatty-acid--CoA ligase, encoded by Zm00042ab084060, Zm00042ab096150, Zm00042ab121980, Zm00042ab141670, Zm00042ab157370, Zm00042ab161850, Zm00042ab161970, Zm00042ab163160, Zm00042ab204160, Zm00042ab204950, Zm00042ab209230, Zm00042ab210390, Zm00042ab223210, Zm00042ab393760, Zm00042ab411310, Zm00042ab423630, Zm00042ab427340, Zm00042ab437470, Zm00042ab455030, Zm00042ab455040

Genes (43): Zm00042ab112050, Zm00042ab246320, Zm00042ab291490, Zm00042ab355180, Zm00042ab391060, Zm00042ab029040, Zm00042ab034710, Zm00042ab053090, Zm00042ab182350, Zm00042ab323460, Zm00042ab023560, Zm00042ab023570, Zm00042ab097180, Zm00042ab104800, Zm00042ab193270, Zm00042ab282850, Zm00042ab289760, Zm00042ab332840, Zm00042ab375310, Zm00042ab394550, Zm00042ab403640, Zm00042ab454250, Zm00042ab454260, Zm00042ab084060, Zm00042ab096150, Zm00042ab121980, Zm00042ab141670, Zm00042ab157370, Zm00042ab161850, Zm00042ab161970, Zm00042ab163160, Zm00042ab204160, Zm00042ab204950, Zm00042ab209230, Zm00042ab210390, Zm00042ab223210, Zm00042ab393760, Zm00042ab411310, Zm00042ab423630, Zm00042ab427340, Zm00042ab437470, Zm00042ab455030, Zm00042ab455040
